Aminosugar metabolism in Bifidobacterium animalis ERR2221385
Subsystem of AGORA2 Bifidobacterium animalis ERR2221385, a genome-scale metabolic model of Bifidobacterium animalis ERR2221385, version 2.01. It holds 11 reactions and 7 genes.

1. Hexosaminidase (AHEXASE3), EC 3.2.1.52
   N,N-diacetylchitobiose + H2O <=> 2 N-acetyl-D-glucosamine  (cytosol)
   Genes: ERR2221385.contigs.RAST.CDS.1151

2. N-Acetylglucosamine 2-Epimerase (ACGAM2E), EC 5.1.3.8
   N-acetyl-D-glucosamine <=> N-acetyl-D-mannosamine  (cytosol)
   Genes: ERR2221385.contigs.RAST.CDS.680

3. Glutamine-Fructose-6-Phosphate Transaminase (GF6PTA), EC 2.6.1.16
   D-Fructose 6-phosphate + L-glutamine => D-Glucosamine 6-phosphate + L-glutamate  (cytosol)
   Genes: ERR2221385.contigs.RAST.CDS.1614

4. hexokinase (D-galactosamine:ATP) (HEX11)
   ATP + D-Galactosamine => ADP + D-galactosamine-6-phosphate  (cytosol)

5. Galactosamine-6-phosphate deaminase (GALAM6PDA)
   D-galactosamine-6-phosphate + H2O => Ammonium + D-Tagatose 6-phosphate  (cytosol)

6. UDP-N-Acetylglucosamine Diphosphorylase (UAGDP), EC 2.7.7.23
   N-Acetyl-D-glucosamine 1-phosphate + H+ + UTP => Diphosphate + UDP-N-acetyl-alpha-D-glucosamine(2-)  (cytosol)
   Genes: ERR2221385.contigs.RAST.CDS.1423 and ERR2221385.contigs.RAST.CDS.1423

7. UDP-N-acetylglucosamine 2-epimerase (UAG2E), EC 5.1.3.14
   UDP-N-acetyl-alpha-D-glucosamine(2-) <=> UDP-N-acetyl-D-mannosamine  (cytosol)

8. beta-1,4-N-acetylmannosaminyltransferase (UACMAMAT), EC 2.4.1.187
   UDP-N-acetyl-D-mannosamine + Undecaprenyl diphospho N-acetyl-glucosamine <=> N-Acetyl-beta-D-mannosaminyl-1,4-N-acetyl-D- glucosaminyldiphosphoundecaprenol + H+ + UDP  (cytosol)

9. UDP-N-Acetylglucosamine 4-Epimerase (UAG4E), EC 5.1.3.7
   UDP-N-acetyl-alpha-D-glucosamine(2-) <=> UDP-N-acetyl-D-galactosamine(2-)  (cytosol)
   Genes: ERR2221385.contigs.RAST.CDS.999

10. UDP-N-acetylglucosamine 1-carboxyvinyltransferase (EC 2.5.1.7) (UAGCVT_r)
   Phosphoenolpyruvate + UDP-N-acetyl-alpha-D-glucosamine(2-) <=> phosphate + UDP-N-acetyl-3-O-(1-carboxyvinyl)-D-glucosamine  (cytosol)
   Genes: ERR2221385.contigs.RAST.CDS.779

11. UDPgalactopyranose mutase (UDPGALM), EC 5.4.99.9
   UDP-D-galactose(2-) => UDP-D-galacto-1,4-furanose  (cytosol)
   Genes: ERR2221385.contigs.RAST.CDS.107

Genes: ERR2221385.contigs.RAST.CDS.680, ERR2221385.contigs.RAST.CDS.1151, ERR2221385.contigs.RAST.CDS.1614, ERR2221385.contigs.RAST.CDS.999, ERR2221385.contigs.RAST.CDS.779, ERR2221385.contigs.RAST.CDS.1423, ERR2221385.contigs.RAST.CDS.107